UVRAG
Organism: Homo sapiens
Evidence: text mining, prediction, high-throughput screens or automatic expansion of pathway diagrams; not curated as such by hand
Identifier: Q9P2Y5
Protein name: UV radiation resistance-associated gene protein

Text-mined or predicted regulation:
1. RHEB (GTP-binding protein Rheb) acts on UVRAG [REACH; PMID 25533187]
2. FOS (Protein c-Fos) regulates transcription of UVRAG [ENCODE-proximal, PAZAR, DoRothEA confidence D; PMID 20139302]
3. Transcription factors without a cited paper, each regulates transcription of UVRAG: AHR, DUX4, GTF2B, HIF1A, HOXB13, HOXB7, IRF3, NCOA3, OTX2, SOX2, SREBF1, TERF2, TWIST1 [ReMap, DoRothEA confidence D]; ARNT, FOXO1, MEF2A [ARACNe-GTEx, ReMap, DoRothEA confidence C]; CEBPA, CTCF, E2F1, E2F4, EGR1, ESR1, ETS1, FOXP1, GATA3, HNF4A, STAT1, TFAP2C [PAZAR, DoRothEA confidence D]; FOXA1, SPI1 [PAZAR, ReMap, DoRothEA confidence B]; GATA1 [JASPAR, ReMap, DoRothEA confidence C]; GATA2 [ENCODE-proximal, HOCOMOCO, JASPAR, PAZAR, ReMap, DoRothEA confidence B]; MITF [ARACNe-GTEx, PAZAR, DoRothEA confidence D]; NFE2, NFYA, PBX3, SP1, USF1, USF2 [ENCODE-proximal]; NFYB [ARACNe-GTEx, ENCODE-proximal, ReMap, DoRothEA confidence C]; TAL1 [HOCOMOCO, PAZAR, DoRothEA confidence C]
4. Phosphorylation at Ser498 by RHEB [REACH; PMID 25533187]